# Xylene degradation - Acinetobacter colistiniresistens
KEGG pathway acoi00622
Organism: Acinetobacter colistiniresistens (Prokaryotes > Bacteria > other Gammaproteobacteria > Acinetobacter)
The steps and any description are KEGG's general ones. This genome's genes are matched to them by orthology.
Class: Metabolism > Xenobiotics biodegradation and metabolism

## Reactions
  p-Tolualdehyde => Toluate. p-Tolualdehyde + NADP+ + H2O <=> Toluate + NADPH + H+ (R05289, EC 1.2.1.28). Catalysed by benzaldehyde dehydrogenase (NAD): NQU59_12420.
  2-Methylbenzaldehyde => o-Toluate. 2-Methylbenzaldehyde + NADP+ + H2O <=> o-Toluate + NADPH + H+ (R05663, EC 1.2.1.28). Catalysed by benzaldehyde dehydrogenase (NAD): NQU59_12420.
  3-Methylbenzaldehyde => m-Methylbenzoate. 3-Methylbenzaldehyde + NADP+ + H2O <=> m-Methylbenzoate + NADPH + H+ (R05664, EC 1.2.1.28). Catalysed by benzaldehyde dehydrogenase (NAD): NQU59_12420.
